A KEGG organism pathway
Organism: Leuconostoc koreense (Prokaryotes > Bacteria > Bacilli > Leuconostoc)
Derived from the reference map by orthology, which does not show that the pathway is active here.
Only part of this genome's gene assignments is listed here.

Interactions and regulation (reference wiring, genes placed by orthology):
  Key: -> activation, -| inhibition, => induced expression, =| repressed expression, --- binding, -+- dissociation, ..> indirect effect, -/- lost interaction, ... state change.
  D-Glucose is linked to FGL74_07035 [crr] (relation type not given)
  FGL74_07035 [crr] is linked to D-Glucose 6-phosphate (relation type not given)
  D-Mannose is linked to manX (relation type not given)
  manX is linked to D-Mannose 6-phosphate (relation type not given)
  Maltose/D-Glucose is linked to FGL74_07035 [crr] (relation type not given)
  FGL74_07035 [crr] is linked to Maltose 6'-phosphate/D-Glucose 6-phosphate (relation type not given)
  Arbutin/Salicin/Cellobiose is linked to FGL74_07035 [crr] (relation type not given)
  FGL74_07035 [crr] is linked to Arbutin 6-phosphate/Salicin 6-phosphate/6-Phospho-beta-D-glucosyl-(1,4)-D-glucose (relation type not given)
  alpha,alpha-Trehalose is linked to FGL74_07035 [crr] (relation type not given)
  FGL74_07035 [crr] is linked to alpha,alpha'-Trehalose 6-phosphate (relation type not given)
  N-Acetylmuramate is linked to FGL74_07035 [crr] (relation type not given)
  FGL74_07035 [crr] is linked to N-Acetylmuramic acid 6-phosphate (relation type not given)

Genes:
  FGL74_07035: PTS glucose transporter subunit IIA [K02777; EC 2.7.1.-]
  manX (FGL74_03310): mannose PTS system EIIAB component [K02794; EC 2.7.1.191]
  ptsP (FGL74_03365): phosphoenolpyruvate-protein phosphotransferase (PTS system enzyme I) [K08483; EC 2.7.3.9]

Name of this pathway: Phosphotransferase system (PTS) - Leuconostoc koreense
KEGG pathway lkn02060
Class: Environmental Information Processing > Membrane transport

The phosphoenolpyruvate (PEP)-dependent phosphotransferase system (PTS) is a major mechanism used by bacteria for uptake of carbohydrates, particularly hexoses, hexitols, and disaccharides, where the source of energy is from PEP. The PTS consists of two general components, enzyme I (EI) and histidine phosphocarrier protein (HPr), and of membrane-bound sugar specific permeases (enzymes II). Each enzyme II (EII) complex consists of one or two hydrophobic integral membrane domains (domains C and D) and two hydrophilic domains (domains A and B). EII complexes may exist as distinct proteins or as a single multidomain protein. The PTS catalyzes the uptake of carbohydrates and their conversion into their respective phosphoesters during transport. There are four successive phosphoryl transfers in the PTS. Initial autophosphorylation of EI, using PEP as a substrate, is followed by transfer of the phosphoryl group from EI to HPr. EIIA catalyzes the self-phosphoryl transfer from HPr after which the phosphoryl group is transferred to histidine or cysteine residues of EIIB. The sugar is transported through the membrane-bound EIIC and is phosphorylated by the appropriate sugar-specific EIIB.
